Menaquinone biosynthesis in Pseudomonas reinekei

Class: Quinol/quinone metabolism. Proteins placed by automatic annotation (unreviewed entries).

Sub-pathway: menaquinol from 1,4-dihydroxy-2-naphthoate
Step 2 of 2: demethylmenaquinone methyltransferase (EC 2.1.1.163); 2-methoxy-6-polyprenyl-1,4-benzoquinol methylase (EC 2.1.1.201). Genes: ubiE (BVK86_15315, A0A1H0NF53)
  a 2-demethylmenaquinol + S-adenosyl-L-methionine = a menaquinol + S-adenosyl-L-homocysteine + H(+) [RHEA:42640]
  a 2-methoxy-6-(all-trans-polyprenyl)benzene-1,4-diol + S-adenosyl-L-methionine = a 5-methoxy-2-methyl-3-(all-trans-polyprenyl)benzene-1,4-diol + S-adenosyl-L-homocysteine + H(+) [RHEA:28286]
